Chloroalkane and chloroalkene degradation - Allobranchiibius sp. GilTou73
KEGG pathway alx00625
Organism: Allobranchiibius sp. GilTou73 (Prokaryotes > Bacteria > Actinomycetota > Allobranchiibius)
Genes are placed on KEGG's reference pathway by orthology. The organism may not use every step.
Class: Metabolism > Xenobiotics biodegradation and metabolism

[Reactions]
- Formaldehyde => Formate. Formaldehyde + NAD+ + H2O <=> Formate + NADH + H+ (R00604, EC 1.2.1.46). Catalysed by glutathione-independent formaldehyde dehydrogenase: fdhA (LVQ62_10835), LVQ62_11085, LVQ62_14500.
- Formaldehyde => Formate. 2 Formaldehyde + H2O <=> Formate + Methanol (R00614, EC 1.2.98.1). Catalysed by formaldehyde dismutase / methanol dehydrogenase: mdo (LVQ62_05600).
- 1,2-Dichloroethane => 2-Chloroethanol. 1,2-Dichloroethane + H2O <=> 2-Chloroethanol + Hydrochloric acid (R05284, EC 3.8.1.5). Catalysed by haloalkane dehalogenase: LVQ62_02620.
- Chloroacetaldehyde => Chloroacetic acid. Chloroacetaldehyde + NAD+ + H2O <=> Chloroacetic acid + NADH + H+ (R05286, EC 1.2.1.3). Catalysed by aldehyde dehydrogenase (NAD+): LVQ62_08265.
- trans-1,3-Dichloropropene => trans-3-Chloro-2-propene-1-ol. trans-1,3-Dichloropropene + H2O <=> trans-3-Chloro-2-propene-1-ol + Hydrochloric acid (R05367, EC 3.8.1.5). Catalysed by haloalkane dehalogenase: LVQ62_02620.
- trans-3-Chloroallyl aldehyde => trans-3-Chloroacrylic acid. trans-3-Chloroallyl aldehyde + H2O <=> trans-3-Chloroacrylic acid + 2 H+ (R05237, EC 1.2.1.3). Catalysed by aldehyde dehydrogenase (NAD+): LVQ62_08265.
- cis-1,3-Dichloropropene => cis-3-Chloro-2-propene-1-ol. cis-1,3-Dichloropropene + H2O <=> cis-3-Chloro-2-propene-1-ol + Hydrochloric acid (R05368, EC 3.8.1.5). Catalysed by haloalkane dehalogenase: LVQ62_02620.
- cis-3-Chloroallyl aldehyde => cis-3-Chloroacrylic acid. cis-3-Chloroallyl aldehyde + H2O <=> cis-3-Chloroacrylic acid + 2 H+ (R05238, EC 1.2.1.3). Catalysed by aldehyde dehydrogenase (NAD+): LVQ62_08265.
